Phosphatidylcholine biosynthesis in Neurospora tetrasperma FGSC 2508

Class: Phospholipid metabolism. Proteins placed by automatic annotation (unreviewed entries).

Member: phosphatidylethanolamine N-methyltransferase (EC 2.1.1.17). Genes: NEUTE1DRAFT_145535 (F8MH31)
  a 1,2-diacyl-sn-glycero-3-phosphoethanolamine + S-adenosyl-L-methionine = a 1,2-diacyl-sn-glycero-3-phospho-N-methylethanolamine + S-adenosyl-L-homocysteine + H(+) [RHEA:11164]
Member: phosphatidyl-N-methylethanolamine N-methyltransferase (EC 2.1.1.71). Genes: NEUTE1DRAFT_124377 (F8MVV5)
  a 1,2-diacyl-sn-glycero-3-phospho-N-methylethanolamine + S-adenosyl-L-methionine = a 1,2-diacyl-sn-glycero-3-phospho-N,N-dimethylethanolamine + S-adenosyl-L-homocysteine + H(+) [RHEA:32735]
  a 1,2-diacyl-sn-glycero-3-phospho-N,N-dimethylethanolamine + S-adenosyl-L-methionine = a 1,2-diacyl-sn-glycero-3-phosphocholine + S-adenosyl-L-homocysteine + H(+) [RHEA:32739]
